Proline biosynthesis in Aureliella helgolandensis Q31a

Genome GCF_007752135.1 (Planctomycetota); 3 of 4 orthologous groups present.

- ProB, Glutamate 5-kinase (COG0263; EC 2.7.2.11): Q31a_RS05070 (WP_145074937.1, 386 aa)
  L-glutamate + ATP = L-glutamyl 5-phosphate + ADP
- ProA, Gamma-glutamyl phosphate reductase (COG0014; EC 1.2.1.41): Q31a_RS06215 (WP_145075538.1, 424 aa)
  L-glutamate 5-semialdehyde + phosphate + NADP(+) = L-glutamyl 5-phosphate + NADPH + H(+)
- ProC, Pyrroline-5-carboxylate reductase (COG0345; EC 1.5.1.2): Q31a_RS14600 (WP_231691205.1, 267 aa)
  (1) L-proline + NAD(+) = (S)-1-pyrroline-5-carboxylate + NADH + 2 H(+). (2) L-proline + NADP(+) = (S)-1-pyrroline-5-carboxylate + NADPH + 2 H(+)
Not found in this genome: OCDMu (COG2423)
